AGORA2 Bacteroides faecis ERR1204043: Terpenoid backbone biosynthesis
Organism: Bacteroides faecis ERR1204043
13 reactions and 8 genes.

reaction | equation | compartment | EC | gene rule | PMID
1-deoxy-D-xylulose 5-phosphate synthase | Glyceraldehyde 3-phosphate + H+ + Pyruvate -> CO2 + 1-deoxy-D-xylulose 5-phosphate | cytosol | 4.1.3.37 | ERR1204043.contigs.RAST.CDS.3769 or ERR1204043.contigs.RAST.CDS.4338 | -
1-deoxy-D-xylulose reductoisomerase, reversible | 1-deoxy-D-xylulose 5-phosphate + H+ + NADPH <-> 2-C-methyl-D-erythritol 4-phosphate + NADP+ | cytosol | 1.1.1.267 | ERR1204043.contigs.RAST.CDS.3253 | -
2-C-methyl-D-erythritol 4-phosphate cytidylyltransferase | 2-C-methyl-D-erythritol 4-phosphate + CTP + H+ -> 4-(cytidine 5-diphospho)-2-C-methyl-D-erythritol + Diphosphate | cytosol | 2.7.7.60 | ERR1204043.contigs.RAST.CDS.4860 | -
4-(cytidine 5-diphospho)-2-C-methyl-D-erythritol kinase | 4-(cytidine 5-diphospho)-2-C-methyl-D-erythritol + ATP -> 2-phospho-4-(cytidine 5-diphospho)-2-C-methyl-D-erythritol + ADP + H+ | cytosol | 2.7.1.148 | ERR1204043.contigs.RAST.CDS.4476 | -
2-C-methyl-D-erythritol 2,4-cyclodiphosphate synthase | 2-phospho-4-(cytidine 5-diphospho)-2-C-methyl-D-erythritol -> 2-C-methyl-D-erythritol 2,4-cyclodiphosphate + CMP | cytosol | 4.6.1.12 | ERR1204043.contigs.RAST.CDS.4820 | -
2C-methyl-D-erythritol 2,4 cyclodiphosphate dehydratase | 2-C-methyl-D-erythritol 2,4-cyclodiphosphate + NADH -> 1-hydroxy-2-methyl-2-(E)-butenyl 4-diphosphate + H2O + NAD+ | cytosol | 1.17.7.1 | ERR1204043.contigs.RAST.CDS.2258 | -
1-hydroxy-2-methyl-2-(E)-butenyl 4-diphosphate reductase (dmpp) | 1-hydroxy-2-methyl-2-(E)-butenyl 4-diphosphate + H+ + NADH -> Dimethylallyl diphosphate + H2O + NAD+ | cytosol | 1.17.1.2 | ERR1204043.contigs.RAST.CDS.5026 | -
4-hydroxy-3-methylbut-2-enyl diphosphate reductase (NADP), reversible | 1-hydroxy-2-methyl-2-(E)-butenyl 4-diphosphate + H+ + NADPH <-> Dimethylallyl diphosphate + H2O + NADP+ | cytosol | 1.17.1.2 | ERR1204043.contigs.RAST.CDS.5026 | -
1-hydroxy-2-methyl-2-(E)-butenyl 4-diphosphate reductase (ipdp) | 1-hydroxy-2-methyl-2-(E)-butenyl 4-diphosphate + H+ + NADH -> H2O + Isopentenyl diphosphate + NAD+ | cytosol | 1.17.1.2 | ERR1204043.contigs.RAST.CDS.5026 | -
all-trans-Heptaprenyltransferase | all-trans-Heptaprenyl diphosphate + Isopentenyl diphosphate -> all-trans-Octaprenyl diphosphate + Diphosphate | cytosol | 2.5.1.90 | - | -
trans-hexaprenyltranstransferase | all-trans-Hexaprenyl diphosphate + Isopentenyl diphosphate -> all-trans-Heptaprenyl diphosphate + Diphosphate | cytosol | 2.5.1.30 | - | -
Hexaprenyl-pyrophosphate-synthase | Farnesyl diphosphate + 3 Isopentenyl diphosphate -> all-trans-Hexaprenyl diphosphate + 3 Diphosphate | cytosol | 2.5.1.83 | - | -
isopentenyl-diphosphateNAD(P)+ oxidoreductase | 1-hydroxy-2-methyl-2-(E)-butenyl 4-diphosphate + H+ + NADPH -> H2O + Isopentenyl diphosphate + NADP+ | cytosol | 1.17.1.2 | ERR1204043.contigs.RAST.CDS.5026 | -